Bacterial cellulose biosynthesis in Alteromonas portus

Class: Glycan metabolism. Proteins placed by automatic annotation (unreviewed entries).

Member: cellulose synthase (UDP-forming) (EC 2.4.1.12). Genes: bcsA (E5672_19015, A0A4U0Z9V5)
  [(1->4)-beta-D-glucosyl](n) + UDP-alpha-D-glucose = [(1->4)-beta-D-glucosyl](n+1) + UDP + H(+) [RHEA:19929]
Other members. Genes: E5672_19010 (A0A4U0Z830)
